Pathway: Pyrimidine metabolism - Candidatus Velamenicoccus archaeovorus
KEGG pathway vai00240
Organism: Candidatus Velamenicoccus archaeovorus (Prokaryotes > Bacteria > Omnitrophota > Velamenicoccus)
Projected from a reference pathway through KEGG orthologs, so not all of it need apply to this organism.
Only part of this genome's gene assignments is listed here.
Class: Metabolism > Nucleotide metabolism

## Pyrimidine ribonucleotide biosynthesis, UMP => UDP/UTP,CDP/CTP (module M00052, complete in this genome)
1) UMP <=> UDP. ATP + UMP <=> ADP + UDP (R00158, EC 2.7.4.22). Catalysed by uridylate kinase: BU251_00840.
2) UDP <=> UTP. ATP + UDP <=> ADP + UTP (R00156, EC 2.7.4.6). Catalysed by nucleoside-diphosphate kinase: BU251_09525.
3) UTP => CTP. ATP + UTP + Ammonia <=> ADP + Orthophosphate + CTP (R00571, EC 6.3.4.2). Catalysed by CTP synthase: BU251_02160. Alternatively: ATP + UTP + L-Glutamine + H2O <=> ADP + Orthophosphate + CTP + L-Glutamate (R00573, EC 6.3.4.2). Catalysed by CTP synthase: BU251_02160.
4) CTP <=> CDP. ATP + CDP <=> ADP + CTP (R00570, EC 2.7.4.6). Catalysed by nucleoside-diphosphate kinase: BU251_09525.

## Pyrimidine deoxyribonucleotide biosynthesis, UDP => dTTP (module M00938, partly present)
1) UDP => dUDP. dUDP + Thioredoxin disulfide + H2O <=> Thioredoxin + UDP (R02018, EC 1.17.4.1). Catalysed by ribonucleoside-diphosphate reductase alpha chain: BU251_07050.
2) dUDP <=> dUTP. ATP + dUDP <=> ADP + dUTP (R02331, EC 2.7.4.6). Catalysed by nucleoside-diphosphate kinase: BU251_09525.
3) dUTP => dUMP. Reaction R02100.
4) dUMP => dTMP. dUMP + 5,10-Methylenetetrahydrofolate <=> Dihydrofolate + dTMP (R02101, EC 2.1.1.45). Catalysed by thymidylate synthase: BU251_04840. Alternatively: 5,10-Methylenetetrahydrofolate + dUMP + NADPH + H+ <=> Tetrahydrofolate + dTMP + NADP+ (R06613, EC 2.1.1.148). Catalysed by thymidylate synthase (FAD): BU251_07300.
5) dTMP => dTDP. ATP + dTMP <=> ADP + dTDP (R02094, EC 2.7.4.9). Catalysed by dTMP kinase: BU251_06130.
6) dTDP <=> dTTP. ATP + dTDP <=> ADP + dTTP (R02093, EC 2.7.4.6). Catalysed by nucleoside-diphosphate kinase: BU251_09525.

## De novo pyrimidine biosynthesis, glutamine (+ PRPP) => UMP (module M00051, partly present)
1) L-Glutamine => Carbamoyl phosphate. 2 ATP + L-Glutamine + HCO3- + H2O <=> 2 ADP + Orthophosphate + L-Glutamate + Carbamoyl phosphate (R00575, EC 6.3.5.5). Catalysed by carbamoyl-phosphate synthase large subunit: BU251_01710, carB (BU251_08275); carbamoyl-phosphate synthase small subunit: BU251_08280.
2) Carbamoyl phosphate => N-Carbamoyl-L-aspartate. Reaction R01397.
3) N-Carbamoyl-L-aspartate <=> (S)-Dihydroorotate. (S)-Dihydroorotate + H2O <=> N-Carbamoyl-L-aspartate (R01993, EC 3.5.2.3). Catalysed by dihydroorotase: BU251_08310.
4) (S)-Dihydroorotate <=> Orotate. (S)-Dihydroorotate + NAD+ <=> Orotate + H+ + NADH (R01869, EC 1.3.1.14). Catalysed by dihydroorotate dehydrogenase electron transfer subunit: BU251_08265; dihydroorotate dehydrogenase (NAD+) catalytic subunit: BU251_08250.
5) Orotate + 5-Phospho-alpha-D-ribose 1-diphosphate <=> Orotidine 5'-phosphate. Orotidine 5'-phosphate + Diphosphate <=> Orotate + 5-Phospho-alpha-D-ribose 1-diphosphate (R01870, EC 2.4.2.10). Catalysed by orotate phosphoribosyltransferase: BU251_06055.
6) Orotidine 5'-phosphate => UMP. Orotidine 5'-phosphate <=> UMP + CO2 (R00965, EC 4.1.1.23). Catalysed by orotidine-5'-phosphate decarboxylase: BU251_08245.

## Deoxyribonucleotide biosynthesis, ADP/GDP/CDP/UDP => dATP/dGTP/dCTP/dUTP (module M00053, partly present)
1) ADP => dADP. dADP + Thioredoxin disulfide + H2O <=> Thioredoxin + ADP (R02017, EC 1.17.4.1). Catalysed by ribonucleoside-diphosphate reductase alpha chain: BU251_07050.
2) dADP => dATP. ATP + dADP <=> ADP + dATP (R01137, EC 2.7.4.6). Catalysed by nucleoside-diphosphate kinase: BU251_09525.
3) New starting compound: GDP => dGDP. dGDP + Thioredoxin disulfide + H2O <=> GDP + Thioredoxin (R02019, EC 1.17.4.1). Catalysed by ribonucleoside-diphosphate reductase alpha chain: BU251_07050.
4) dGDP => dGTP. ATP + dGDP <=> ADP + dGTP (R01857, EC 2.7.4.6). Catalysed by nucleoside-diphosphate kinase: BU251_09525.
5) New starting compound: CDP => dCDP. dCDP + Thioredoxin disulfide + H2O <=> Thioredoxin + CDP (R02024, EC 1.17.4.1). Catalysed by ribonucleoside-diphosphate reductase alpha chain: BU251_07050.
6) dCDP <=> dCTP. ATP + dCDP <=> ADP + dCTP (R02326, EC 2.7.4.6). Catalysed by nucleoside-diphosphate kinase: BU251_09525.
7) New starting compound: UDP => dUDP. Reaction R02018 (BU251_07050), as in step 1 of module M00938.
8) dUDP <=> dUTP. Reaction R02331 (BU251_09525), as in step 2 of module M00938.

## Further reactions
Uracil => UMP. UMP + Diphosphate <=> Uracil + 5-Phospho-alpha-D-ribose 1-diphosphate (R00966, EC 2.4.2.9). Catalysed by pyrimidine operon attenuation protein / uracil phosphoribosyltransferase: BU251_08320.
UMP => Uridine. UMP + H2O <=> Uridine + Orthophosphate (R00963, EC 3.1.3.5). Catalysed by 5'-nucleotidase / UDP-sugar diphosphatase: BU251_01100.
Uridine <=> Uracil. Uridine + Orthophosphate <=> Uracil + alpha-D-Ribose 1-phosphate (R01876, EC 2.4.2.3). Catalysed by uridine phosphorylase: BU251_07935.
dUMP => dUDP. ATP + dUMP <=> ADP + dUDP (R02098, EC 2.7.4.9). Catalysed by dTMP kinase: BU251_06130.
dUMP => Deoxyuridine. dUMP + H2O <=> Deoxyuridine + Orthophosphate (R02102, EC 3.1.3.5). Catalysed by 5'-nucleotidase / UDP-sugar diphosphatase: BU251_01100.
Deoxyuridine <=> Uracil. Deoxyuridine + Orthophosphate <=> Uracil + 2-Deoxy-D-ribose 1-phosphate (R02484, EC 2.4.2.3). Catalysed by uridine phosphorylase: BU251_07935.
dTMP => Thymidine. dTMP + H2O <=> Thymidine + Orthophosphate (R01569, EC 3.1.3.5). Catalysed by 5'-nucleotidase / UDP-sugar diphosphatase: BU251_01100.
Cytosine => Uracil. Cytosine + H2O <=> Uracil + Ammonia (R00974, EC 3.5.4.1). Catalysed by cytosine/creatinine deaminase: BU251_01925.
CMP => Cytidine. CMP + H2O <=> Cytidine + Orthophosphate (R00511, EC 3.1.3.5). Catalysed by 5'-nucleotidase / UDP-sugar diphosphatase: BU251_01100.
CMP <=> CDP. ATP + CMP <=> ADP + CDP (R00512, EC 2.7.4.25). Catalysed by CMP/dCMP kinase: BU251_03900.
dCMP => dUMP. dCMP + H2O <=> dUMP + Ammonia (R01663, EC 3.5.4.12). Catalysed by dCMP deaminase: BU251_07205.
dCMP => Deoxycytidine. dCMP + H2O <=> Deoxycytidine + Orthophosphate (R01664, EC 3.1.3.5). Catalysed by 5'-nucleotidase / UDP-sugar diphosphatase: BU251_01100.
dCMP <=> dCDP. ATP + dCMP <=> ADP + dCDP (R01665, EC 2.7.4.25). Catalysed by CMP/dCMP kinase: BU251_03900.
2'-Deoxy-5-hydroxymethylcytidine-5'-diphosphate => 2'-Deoxy-5-hydroxymethylcytidine-5'-triphosphate. 2'-Deoxy-5-hydroxymethylcytidine-5'-diphosphate + ATP <=> 2'-Deoxy-5-hydroxymethylcytidine-5'-triphosphate + ADP (R00139, EC 2.7.4.6). Catalysed by nucleoside-diphosphate kinase: BU251_09525.
5-Methylcytosine => Thymine. 5-Methylcytosine + H2O <=> Thymine + Ammonia (R01411, EC 3.5.4.1). Catalysed by cytosine/creatinine deaminase: BU251_01925.
2',3'-Cyclic UMP => 3'-UMP. 2',3'-Cyclic UMP + H2O <=> 3'-UMP (R03538, EC 3.1.4.16). Catalysed by 2',3'-cyclic-nucleotide 2'-phosphodiesterase: BU251_09400.
2',3'-Cyclic CMP => 3'-CMP. 2',3'-Cyclic CMP + H2O <=> 3'-CMP (R03929, EC 3.1.4.16). Catalysed by 2',3'-cyclic-nucleotide 2'-phosphodiesterase: BU251_09400.

## Modules complete in this genome
Pyrimidine ribonucleotide biosynthesis, UMP => UDP/UTP,CDP/CTP (M00052)
